One subsystem of AGORA2 Parabacteroides chinchillae DSM 29073, a genome-scale metabolic model of Parabacteroides chinchillae DSM 29073, version 2.01: 12 reactions and 8 genes.
Reactions are grouped by the subsystem they have in other AGORA2 strains.

1. Amylomaltase (maltotriose), EC 2.4.1.25
   Maltose + maltotriose -> D-glucose + Maltotetraose  (cytoplasm)
   Genes: C4S38_RS11440

2. beta-glucosidase (methyl-alpha-D-glucoside), EC 3.2.1.21
   Water + alpha-Methyl-D-glucoside <-> D-glucose + methanol  (cytoplasm)
   Genes: C4S38_RS05000

3. beta-glucosidase, EC 3.2.1.21
   Water + beta-Methylglucoside <-> D-glucose + methanol  (cytoplasm)
   Genes: C4S38_RS05000

4. Amylomaltase (maltotetraose), EC 2.4.1.25
   Maltose + Maltotetraose -> D-glucose + maltopentaose  (cytoplasm)
   Genes: C4S38_RS11440

5. Amylomaltase (maltopentaose), EC 2.4.1.25
   Maltose + maltopentaose -> D-glucose + Maltohexaose  (cytoplasm)
   Genes: C4S38_RS11440

6. Amylomaltase (maltohexaose), EC 2.4.1.25
   Maltose + Maltohexaose -> D-glucose + maltoheptaose  (cytoplasm)
   Genes: C4S38_RS11440

7. 1,4-beta-D-Glucan glucohydrolase, EC 3.2.1.21
   cellobiose + Water -> 2 D-glucose  (cytoplasm)
   Genes: C4S38_RS05000

8. beta-fructofuranosidase, EC 3.2.1.26
   Water + Sucrose 6-phosphate -> D-Fructose + D-Glucose 6-phosphate  (cytoplasm)
   Genes: C4S38_RS12370 or C4S38_RS12365

9. glycogen phosphorylase
   Glycogen + hydrogenphosphate -> D-Glucose 1-phosphate  (cytoplasm)
   Genes: C4S38_RS13070

10. Alpha-Glucosidase, EC 3.2.1.20
   Water + Maltose -> 2 D-glucose  (cytoplasm)
   Genes: C4S38_RS15420

11. maltose O-acetyltransferase, EC 2.3.1.79
   Acetyl-CoA + Maltose <-> Acetyl-maltose + Coenzyme A  (cytoplasm)
   Genes: C4S38_RS09190

12. Alpha, Alpha-Trehalase, EC 3.2.1.28
   Water + Trehalose -> 2 D-glucose  (cytoplasm)
   Genes: C4S38_RS07720

Genes: C4S38_RS11440, C4S38_RS05000, C4S38_RS12370, C4S38_RS12365, C4S38_RS13070, C4S38_RS15420, C4S38_RS09190, C4S38_RS07720

Subsystem: Starch and sucrose metabolism